# Protein biosynthesis > translation elongation > eEF1B eEF1A-GDP-recycling complex > eEF1B-beta/-delta component

Organism: Arabidopsis thaliana
Source: MapMan bin assignment (Mercator4 X4, Ensembl Plants 39)

Genes assigned to this bin (2):
- eEF-1Bb1 (translation elongation factor EF1B/ribosomal protein S6 family protein)
- AT2G18110 (Translation elongation factor EF1B/ribosomal protein S6 family protein)

Identifier: 17.4.2.1
Parent bin: Protein biosynthesis > translation elongation > eEF1B eEF1A-GDP-recycling complex
